Organism: Liquorilactobacillus vini DSM 20605. Proteins placed by automatic annotation (unreviewed entries).

Sub-pathway: CO(2) and NH(3) from carbamoyl phosphate
Step 1 of 1: carbamate kinase (EC 2.7.2.2). Genes: FD21_GL000398 (A0A0R2CBS6)
  hydrogencarbonate + NH4(+) + ATP = carbamoyl phosphate + ADP + H2O + H(+) [RHEA:10152]

Pathway: carbamoyl phosphate degradation (metabolic intermediate metabolism) in Liquorilactobacillus vini DSM 20605.
